L-lysine degradation via saccharopine pathway in Anaplasma phagocytophilum str. HZ

Class: Amino-acid degradation. Proteins placed by automatic annotation (unreviewed entries).

Sub-pathway: glutaryl-CoA from L-lysine
Step 6 of 6: dihydrolipoyllysine-residue succinyltransferase (EC 2.3.1.61). Genes: sucB (APH_1198, Q2GIS0)
  N(6)-[(R)-dihydrolipoyl]-L-lysyl-[protein] + succinyl-CoA = N(6)-[(R)-S(8)-succinyldihydrolipoyl]-L-lysyl-[protein] + CoA [RHEA:15213]
